EMBL GEMs Streptomyces albidoflavus NRRL B 1271: Putative Transporters
Organism: Streptomyces albidoflavus NRRL B 1271
3 reactions and 2 genes.
The model file names no subsystems; reactions are grouped by the subsystem or pathway that their identifiers have in BiGG, VMH, KEGG or MetaCyc, so a group may be only a fragment of its pathway.

reaction | equation | compartment | EC | gene rule | PMID
D-glucarate transport via proton symport, reversible | D-Glucarate [extracellular space] + H+ [extracellular space] <=> D-Glucarate [cytosol] + H+ [cytosol] | several | - | OG330_RS16185 | -
3-hydroxycinnamic acid transport via proton symport, reversible | 3-hydroxycinnamic acid [extracellular space] + H+ [extracellular space] <=> 3-hydroxycinnamic acid [cytosol] + H+ [cytosol] | several | - | WP_008409804.1 | -
3-(3-hydroxyphenyl)propionate transport via proton symport, reversible | 3-(3-hydroxy-phenyl)propionate [extracellular space] + H+ [extracellular space] <=> 3-(3-hydroxy-phenyl)propionate [cytosol] + H+ [cytosol] | several | - | WP_008409804.1 | -

Genes: OG330_RS16185, WP_008409804.1